L-leucine biosynthesis in Paenibacillus validus

Class: Amino-acid biosynthesis. Proteins placed by automatic annotation (unreviewed entries).

Sub-pathway: L-leucine from 3-methyl-2-oxobutanoate
Step 1 of 4: 2-isopropylmalate synthase (EC 2.3.3.13). Genes: leuA (GNP93_23335, A0A7X2ZG58)
  3-methyl-2-oxobutanoate + acetyl-CoA + H2O = (2S)-2-isopropylmalate + CoA + H(+) [RHEA:21524]
Step 2 of 4: 3-isopropylmalate dehydratase (EC 4.2.1.33). Genes: leuC (GNP93_18375, A0A7X3CTB4), leuD (GNP93_18380, A0A7X3CUE8)
  (2R,3S)-3-isopropylmalate = (2S)-2-isopropylmalate [RHEA:32287]
Step 3 of 4: 3-isopropylmalate dehydrogenase (EC 1.1.1.85). Genes: leuB (GNP93_23345, A0A7X2ZEW7)
  (2R,3S)-3-isopropylmalate + NAD(+) = 4-methyl-2-oxopentanoate + CO2 + NADH [RHEA:32271]
Step 4 of 4: branched-chain-amino-acid transaminase (EC 2.6.1.42). Genes: ilvE (GNP93_00520, A0A7X2Z6A4)
  L-leucine + 2-oxoglutarate = 4-methyl-2-oxopentanoate + L-glutamate [RHEA:18321]
  L-valine + 2-oxoglutarate = 3-methyl-2-oxobutanoate + L-glutamate [RHEA:24813]
  L-isoleucine + 2-oxoglutarate = (S)-3-methyl-2-oxopentanoate + L-glutamate [RHEA:24801]

Not placed at a step:
Other members. Genes: GNP93_24330 (A0A7X2ZF18)
